L-leucine biosynthesis in Saccharopolyspora rectivirgula

Class: Amino-acid biosynthesis. Proteins placed by automatic annotation (unreviewed entries).

Sub-pathway: L-leucine from 3-methyl-2-oxobutanoate
Step 1 of 4: 2-isopropylmalate synthase (EC 2.3.3.13). Genes: leuA (GU90_15060, A0A073AV68)
  3-methyl-2-oxobutanoate + acetyl-CoA + H2O = (2S)-2-isopropylmalate + CoA + H(+) [RHEA:21524]
Step 2 of 4: 3-isopropylmalate dehydratase (EC 4.2.1.33). Genes: leuC (GU90_18025, A0A073AUF2), leuD (GU90_18020, A0A073B5X3)
  (2R,3S)-3-isopropylmalate = (2S)-2-isopropylmalate [RHEA:32287]
Step 3 of 4: 3-isopropylmalate dehydrogenase (EC 1.1.1.85). Genes: leuB (GU90_18075, A0A073AVD1)
  (2R,3S)-3-isopropylmalate + NAD(+) = 4-methyl-2-oxopentanoate + CO2 + NADH [RHEA:32271]
Step 4 of 4: branched-chain-amino-acid transaminase (EC 2.6.1.42). Genes: GU90_10845 (A0A073AXV6)
  L-isoleucine + 2-oxoglutarate = (S)-3-methyl-2-oxopentanoate + L-glutamate [RHEA:24801]
  L-valine + 2-oxoglutarate = 3-methyl-2-oxobutanoate + L-glutamate [RHEA:24813]
  L-leucine + 2-oxoglutarate = 4-methyl-2-oxopentanoate + L-glutamate [RHEA:18321]
